# Protein homeostasis > protein quality control > ER Quality Control (ERQC) machinery > BiP chaperone system > co-chaperone (ERdj3a)

Organism: Solanum tuberosum
Source: MapMan bin assignment (PLAZA 5.0)

Genes assigned to this bin (1):
- LOC102579268 (dnaJ protein ERDJ3A)

Identifier: 19.1.1.2.2
Parent bin: Protein homeostasis > protein quality control > ER Quality Control (ERQC) machinery > BiP chaperone system
